# Aminoacyl-tRNA biosynthesis - Anopheles coluzzii
KEGG pathway acoz00970
Organism: Anopheles coluzzii (Eukaryotes > Animals > Insects > Diptera)
Derived from the reference map by orthology, which does not show that the pathway is active here.
Only part of this genome's gene assignments is listed here.
Class: Genetic Information Processing > Translation

## Reactions
  L-Tyrosine => L-Tyrosyl-tRNA(Tyr). ATP + L-Tyrosine + tRNA(Tyr) <=> AMP + Diphosphate + L-Tyrosyl-tRNA(Tyr) (R02918, EC 6.1.1.1). Catalysed by tyrosyl-tRNA synthetase: TyrRS (120953615), TyrRS-m (120956833).
  L-Alanine => L-Alanyl-tRNA. ATP + L-Alanine + tRNA(Ala) <=> AMP + Diphosphate + L-Alanyl-tRNA (R03038, EC 6.1.1.7). Catalysed by alanyl-tRNA synthetase: AlaRS-m (120949283), AlaRS (120955017).
  L-Arginine => L-Arginyl-tRNA(Arg). ATP + L-Arginine + tRNA(Arg) <=> AMP + Diphosphate + L-Arginyl-tRNA(Arg) (R03646, EC 6.1.1.19). Catalysed by arginyl-tRNA synthetase: ArgRS (120948825), ArgRS-m (120955294).
  L-Asparagine => L-Asparaginyl-tRNA(Asn). ATP + L-Asparagine + tRNA(Asn) <=> AMP + Diphosphate + L-Asparaginyl-tRNA(Asn) (R03648, EC 6.1.1.22). Catalysed by asparaginyl-tRNA synthetase: AsnRS (120948379), AsnRS-m (120949278).
  L-Asparaginyl-tRNA(Asn) => L-Aspartyl-tRNA(Asn). L-Asparaginyl-tRNA(Asn) + L-Glutamate + Orthophosphate + ADP <=> L-Aspartyl-tRNA(Asn) + L-Glutamine + ATP + H2O (R04212, EC 6.3.5.6). Catalysed by aspartyl-tRNA(Asn)/glutamyl-tRNA(Gln) amidotransferase subunit A: GatA (120948262); aspartyl-tRNA(Asn)/glutamyl-tRNA(Gln) amidotransferase subunit B: GatB (120948793); aspartyl-tRNA(Asn)/glutamyl-tRNA(Gln) amidotransferase subunit C: GatC (120953703).
  L-Cysteine => L-Cysteinyl-tRNA(Cys). ATP + L-Cysteine + tRNA(Cys) <=> AMP + Diphosphate + L-Cysteinyl-tRNA(Cys) (R03650, EC 6.1.1.16). Catalysed by cysteinyl-tRNA synthetase: CysRS-m (120955855), CysRS (120956578).
  L-Glutamine => Glutaminyl-tRNA. ATP + L-Glutamine + tRNA(Gln) <=> AMP + Diphosphate + Glutaminyl-tRNA (R03652, EC 6.1.1.18). Catalysed by glutaminyl-tRNA synthetase: GlnRS (120958025).
  Glutaminyl-tRNA => L-Glutamyl-tRNA(Gln). Glutaminyl-tRNA + L-Glutamate + Orthophosphate + ADP <=> L-Glutamyl-tRNA(Gln) + L-Glutamine + ATP + H2O (R03905, EC 6.3.5.7). Catalysed by aspartyl-tRNA(Asn)/glutamyl-tRNA(Gln) amidotransferase subunit A: GatA; aspartyl-tRNA(Asn)/glutamyl-tRNA(Gln) amidotransferase subunit B: GatB; aspartyl-tRNA(Asn)/glutamyl-tRNA(Gln) amidotransferase subunit C: GatC.
  Glycine => Glycyl-tRNA(Gly). ATP + Glycine + tRNA(Gly) <=> AMP + Diphosphate + Glycyl-tRNA(Gly) (R03654, EC 6.1.1.14). Catalysed by glycyl-tRNA synthetase: GlyRS (120956384).
  L-Histidine => L-Histidyl-tRNA(His). ATP + L-Histidine + tRNA(His) <=> AMP + Diphosphate + L-Histidyl-tRNA(His) (R03655, EC 6.1.1.21). Catalysed by histidyl-tRNA synthetase: HisRS (120950700), 120952244.
  L-Isoleucine => L-Isoleucyl-tRNA(Ile). ATP + L-Isoleucine + tRNA(Ile) <=> AMP + Diphosphate + L-Isoleucyl-tRNA(Ile) (R03656, EC 6.1.1.5). Catalysed by isoleucyl-tRNA synthetase: IleRS (120948748), IleRS-m (120953452).
  L-Leucine => L-Leucyl-tRNA. ATP + L-Leucine + tRNA(Leu) <=> AMP + Diphosphate + L-Leucyl-tRNA (R03657, EC 6.1.1.4). Catalysed by leucyl-tRNA synthetase: LeuRS-m (120950757), LeuRS (120959367).
  L-Lysine => L-Lysyl-tRNA. ATP + L-Lysine + tRNA(Lys) <=> AMP + Diphosphate + L-Lysyl-tRNA (R03658, EC 6.1.1.6). Catalysed by lysyl-tRNA synthetase, class II: LysRS (120953554), 120957512.
  L-Methionine => L-Methionyl-tRNA. ATP + L-Methionine + tRNA(Met) <=> AMP + Diphosphate + L-Methionyl-tRNA (R03659, EC 6.1.1.10). Catalysed by methionyl-tRNA synthetase: MetRS-m (120949088), MetRS (120957995).
  L-Methionyl-tRNA + 10-Formyltetrahydrofolate <=> Tetrahydrofolate + N-Formylmethionyl-tRNA (R03940, EC 2.1.2.9). Catalysed by methionyl-tRNA formyltransferase: 120952065.
  L-Phenylalanine => L-Phenylalanyl-tRNA(Phe). ATP + L-Phenylalanine + tRNA(Phe) <=> AMP + Diphosphate + L-Phenylalanyl-tRNA(Phe) (R03660, EC 6.1.1.20). Catalysed by phenylalanyl-tRNA synthetase alpha chain: alpha-PheRS (120948488), PheRS-m (120959436); phenylalanyl-tRNA synthetase beta chain: beta-PheRS (120949848).
  L-Proline => L-Prolyl-tRNA(Pro). ATP + L-Proline + tRNA(Pro) <=> AMP + Diphosphate + L-Prolyl-tRNA(Pro) (R03661, EC 6.1.1.15). Catalysed by prolyl-tRNA synthetase: ProRS-m (120953820); bifunctional glutamyl/prolyl-tRNA synthetase: GluProRS (120951359).
  L-Serine => L-Seryl-tRNA(Ser). ATP + L-Serine + tRNA(Ser) <=> AMP + Diphosphate + L-Seryl-tRNA(Ser) (R03662, EC 6.1.1.11). Catalysed by seryl-tRNA synthetase: SerRS-m (120948585), Slimp (120951574), SerRS (120955057).
  L-Threonine => L-Threonyl-tRNA(Thr). ATP + L-Threonine + tRNA(Thr) <=> AMP + Diphosphate + L-Threonyl-tRNA(Thr) (R03663, EC 6.1.1.3). Catalysed by threonyl-tRNA synthetase: ThrRS (120954728).
  L-Tryptophan => L-Tryptophanyl-tRNA(Trp). ATP + L-Tryptophan + tRNA(Trp) <=> AMP + Diphosphate + L-Tryptophanyl-tRNA(Trp) (R03664, EC 6.1.1.2). Catalysed by tryptophanyl-tRNA synthetase: TrpRS (120951090), TrpRS-m (120957181).
  L-Valine => L-Valyl-tRNA(Val). ATP + L-Valine + tRNA(Val) <=> AMP + Diphosphate + L-Valyl-tRNA(Val) (R03665, EC 6.1.1.9). Catalysed by valyl-tRNA synthetase: 120949594, ValRS (120957164).
  L-Aspartate => L-Aspartyl-tRNA(Asp). tRNA(Asp) + L-Aspartate + ATP <=> L-Aspartyl-tRNA(Asp) + Diphosphate + AMP (R05577, EC 6.1.1.12). Catalysed by aspartyl-tRNA synthetase: AspRS-m (120959455); aspartyl-tRNA synthetase: AspRS (120948026).
  L-Glutamate => L-Glutamyl-tRNA(Glu). tRNA(Glu) + L-Glutamate + ATP <=> L-Glutamyl-tRNA(Glu) + Diphosphate + AMP (R05578, EC 6.1.1.17). Catalysed by glutamyl-tRNA synthetase: GluRS-m (120948281); bifunctional glutamyl/prolyl-tRNA synthetase: GluProRS.
  L-Serine => L-Seryl-tRNA(Sec). ATP + L-Serine + tRNA(Sec) <=> AMP + Diphosphate + L-Seryl-tRNA(Sec) (R08218, EC 6.1.1.11). Catalysed by seryl-tRNA synthetase: SerRS-m, Slimp, SerRS.
  L-Seryl-tRNA(Sec) => O-Phosphoseryl-tRNA(Sec). L-Seryl-tRNA(Sec) + ATP <=> O-Phosphoseryl-tRNA(Sec) + ADP (R08223, EC 2.7.1.164). Catalysed by O-phosphoseryl-tRNA(Sec) kinase: Pstk (120949008).
  O-Phosphoseryl-tRNA(Sec) => L-Selenocysteinyl-tRNA(Sec). O-Phosphoseryl-tRNA(Sec) + Selenophosphoric acid + H2O <=> L-Selenocysteinyl-tRNA(Sec) + 2 Orthophosphate (R08224, EC 2.9.1.2). Catalysed by O-phospho-L-seryl-tRNASec:L-selenocysteinyl-tRNA synthase: 120952641.

## Other genes on the map
  ASK85_gt13 (26121326): tRNA Asn [K14220]
  ASK85_gt09 (26121322): tRNA Asp [K14221]
  ASK85_gt05 (26121318): tRNA Cys [K14222]
  ASK85_gt02 (26121315): tRNA Gln [K14223]
  ASK85_gt15 (26121328): tRNA Glu [K14224]
  ASK85_gt17 (26121302): tRNA His [K14226]
  ASK85_gt01 (26121338): tRNA Ile [K14227]
  ASK85_gt03 (26121316): tRNA Met [K14230]
  ASK85_gt16 (26121329): tRNA Phe [K14231]
  ASK85_gt19 (26121332): tRNA Pro [K14232]
  ASK85_gt18 (26121313): tRNA Thr [K14234]
  ASK85_gt04 (26121306): tRNA Trp [K14235]
  ASK85_gt06 (26121319): tRNA Tyr [K14236]
